A KEGG organism pathway
Organism: Clostridium cochlearium (Prokaryotes > Bacteria > Clostridia > Clostridium)
The steps and any description are KEGG's general ones. This genome's genes are matched to them by orthology.

## Genes
  lytB (SAMEA4530647_1133): 4-hydroxy-3-methylbut-2-enyl diphosphate reductase [K02945]
  rpsA (SAMEA4530647_1319): 30S ribosomal protein S1 [K02945]
  rpsB (SAMEA4530647_1078): 30S ribosomal protein S2 [K02967]
  rpsC (SAMEA4530647_2295): 30S ribosomal protein S3 [K02982]
  rpsD (SAMEA4530647_2273): 30S ribosomal protein S4 [K02986]
  rpsE (SAMEA4530647_2284): ribosomal protein S5 [K02988]
  rpsF (SAMEA4530647_2472): 30S ribosomal protein S6 [K02990]
  rpsG (SAMEA4530647_2305): 30S ribosomal protein S7 [K02992]
  rpsH (SAMEA4530647_2287): 30S ribosomal protein S8 [K02994]
  rpsI (SAMEA4530647_2265): 30S ribosomal protein S9 [K02996]
  rpsJ (SAMEA4530647_2302): 30S ribosomal protein S10 [K02946]
  rpsK (SAMEA4530647_2274): 30S ribosomal protein S11 [K02948]
  rpsL (SAMEA4530647_2306): 30S ribosomal protein S12 [K02950]
  rpsM (SAMEA4530647_2275): 30S ribosomal protein S13 [K02952]
  rpsN (SAMEA4530647_2288): 30S ribosomal protein S14 [K02954]
  rpsO (SAMEA4530647_1099): ribosomal protein S15 [K02956]
  rpsP (SAMEA4530647_1065): 30S ribosomal protein S16 [K02959]
  rpsQ (SAMEA4530647_2292): 30S ribosomal protein S17 [K02961]
  rpsR (SAMEA4530647_2470): 30S ribosomal protein S18 [K02963]
  rpsS (SAMEA4530647_2297): 30S ribosomal protein S19 [K02965]
  rpsT (SAMEA4530647_1807): 30S ribosomal protein S20 [K02968]
  rpsU (SAMEA4530647_1792): 30S ribosomal protein S21 [K02970]
  rplA (SAMEA4530647_2313): 50S ribosomal protein L1 [K02863]
  rplB (SAMEA4530647_2298): 50S ribosomal protein L2 [K02886]
  rplC (SAMEA4530647_2301): 50S ribosomal protein L3 [K02906]
  rplD (SAMEA4530647_2300): 50S ribosomal protein L4 [K02926]
  rplE (SAMEA4530647_2289): 50S ribosomal protein L5 [K02931]
  rplF (SAMEA4530647_2286): 50S ribosomal protein L6 [K02933]
  rplL (SAMEA4530647_2310): 50S ribosomal protein L7/L12 [K02935]
  rplI (SAMEA4530647_2466): 50S ribosomal protein L9 [K02939]
  rplJ (SAMEA4530647_2311): 50S ribosomal protein L10 [K02864]
  rplK (SAMEA4530647_2314): 50S ribosomal protein L11 [K02867]
  rplM (SAMEA4530647_2266): 50S ribosomal protein L13 [K02871]
  rplN (SAMEA4530647_2291): 50S ribosomal protein L14 [K02874]
  rplO (SAMEA4530647_2282): 50S ribosomal protein L15 [K02876]
  rplP (SAMEA4530647_2294): 50S ribosomal protein L16 [K02878]
  rplQ (SAMEA4530647_2271): 50S ribosomal protein L17 [K02879]
  rplR (SAMEA4530647_2285): 50S ribosomal protein L18 [K02881]
  rplS (SAMEA4530647_1069): 50S ribosomal protein L19 [K02884]
  rplT (SAMEA4530647_1950): 50S ribosomal protein L20 [K02887]
  rplU (SAMEA4530647_1824): 50S ribosomal protein L21 [K02888]
  rplV (SAMEA4530647_2296): 50S ribosomal protein L22 [K02890]
  rplW (SAMEA4530647_2299): 50S ribosomal protein L23 [K02892]
  rplX (SAMEA4530647_2290): 50S ribosomal protein L24 [K02895]
  ctc_3 (SAMEA4530647_0731): 50S ribosomal protein L25 [K02897]
  rpmA (SAMEA4530647_1822): 50S ribosomal protein L27 [K02899]
  rpmB (SAMEA4530647_1043): 50S ribosomal protein L28 [K02902]
  rpmC (SAMEA4530647_2293): 50S ribosomal protein L29 [K02904]
  rpmD (SAMEA4530647_2283): 50S ribosomal protein L30 [K02907]
  rpmE (SAMEA4530647_0155): 50S ribosomal protein L31 [K02909]
  rpmF (SAMEA4530647_1055): ribosomal protein L32 [K02911]
  rpmH (SAMEA4530647_2488): 50S ribosomal protein L34 [K02914]
  rpmI (SAMEA4530647_1951): 50S ribosomal protein L35 [K02916]
  rpmJ (SAMEA4530647_2276): 50S ribosomal protein L36 [K02919]
  rplGB (SAMEA4530647_2307): ribosomal protein HS6-type (S12/L30/L7a) [K07590]
  SAMEA4530647_0440: 16S ribosomal RNA [K01977]
  SAMEA4530647_0052: 16S ribosomal RNA [K01977]

This pathway is Ribosome - Clostridium cochlearium.
KEGG pathway ccoh03010
Class: Genetic Information Processing > Translation
